One subsystem of EMBL GEMs Pseudomonas oryzae KCTC 32247, a genome-scale metabolic model of Pseudomonas oryzae KCTC 32247: 22 reactions and 24 genes.
The model file names no subsystems; reactions are grouped by the subsystem or pathway that their identifiers have in BiGG, VMH, KEGG or MetaCyc, so a group may be only a fragment of its pathway.

- L-Aspartate + GTP + IMP → N6-(1,2-Dicarboxyethyl)-AMP + GDP + 2 H+ + Phosphate in the cytosol. Adenylosuccinate synthase (EC 6.3.4.4), encoded by WP_090351824.1.
- N6-(1,2-Dicarboxyethyl)-AMP ⇌ AMP + Fumarate in the cytosol. Adenylsuccinate lyase (EC 4.3.2.2), encoded by WP_090347522.1.
- (S)-2-[5-Amino-1-(5-phospho-D-ribosyl)imidazole-4-carboxamido]succinate ⇌ 5-Amino-1-(5-Phospho-D-ribosyl)imidazole-4-carboxamide + Fumarate in the cytosol. Adenylosuccinate lyase (EC 4.3.2.2), encoded by WP_090347522.1.
- 10-Formyltetrahydrofolate + 5-Amino-1-(5-Phospho-D-ribosyl)imidazole-4-carboxamide ⇌ 5-Formamido-1-(5-phospho-D-ribosyl)imidazole-4-carboxamide + 5,6,7,8-Tetrahydrofolate in the cytosol. Phosphoribosylaminoimidazolecarboxamide formyltransferase (EC 2.1.2.3), encoded by WP_090350023.1.
- H2O + IMP ⇌ 5-Formamido-1-(5-phospho-D-ribosyl)imidazole-4-carboxamide in the cytosol. IMP cyclohydrolase (EC 3.5.4.10), encoded by WP_090350023.1.
- 10-Formyltetrahydrofolate + N1-(5-Phospho-D-ribosyl)glycinamide ⇌ N2-Formyl-N1-(5-phospho-D-ribosyl)glycinamide + H+ + 5,6,7,8-Tetrahydrofolate in the cytosol. Phosphoribosylglycinamide formyltransferase (EC 2.1.2.2), encoded by WP_090349309.1.
- ATP + N2-Formyl-N1-(5-phospho-D-ribosyl)glycinamide + L-Glutamine + H2O → ADP + 2-(Formamido)-N1-(5-phospho-D-ribosyl)acetamidine + L-Glutamate + H+ + Phosphate in the cytosol. Phosphoribosylformylglycinamidine synthase (EC 6.3.5.3), encoded by WP_090349405.1.
- ATP + 2-(Formamido)-N1-(5-phospho-D-ribosyl)acetamidine → ADP + 5-amino-1-(5-phospho-D-ribosyl)imidazole + 2 H+ + Phosphate in the cytosol. Phosphoribosylaminoimidazole synthase (EC 6.3.3.1), encoded by WP_090349308.1.
- L-Aspartate + Carbamoyl phosphate → N-Carbamoyl-L-aspartate + H+ + Phosphate in the cytosol. Aspartate carbamoyltransferase (EC 2.1.3.2), encoded by WP_090347710.1 or WP_090351399.1.
- (S)-Dihydroorotate + H2O ⇌ N-Carbamoyl-L-aspartate + H+ in the cytosol. Dihydroorotase (EC 3.5.2.3), encoded by WP_090347710.1 or WP_090349080.1 or WP_090351397.1.
- ATP + L-Glutamine + H2O + UTP → ADP + CTP + L-Glutamate + 2 H+ + Phosphate in the cytosol. CTP synthase (glutamine) (EC 6.3.4.2), encoded by WP_090348862.1.
- (S)-Dihydroorotate + O2 → Hydrogen peroxide + Orotate in the cytosol. Dihydoorotic acid dehydrogenase  irreversible (EC 1.3.99.11), encoded by WP_090349221.1.
- Orotidine 5'-phosphate + Diphosphate ⇌ Orotate + 5-Phospho-alpha-D-ribose 1-diphosphate in the cytosol. Orotate phosphoribosyltransferase (EC 2.4.2.10), encoded by WP_090350605.1.
- L-Glutamine + H2O + 5-Phospho-alpha-D-ribose 1-diphosphate → L-Glutamate + Diphosphate + 5-Phospho-beta-D-ribosylamine in the cytosol. Glutamine phosphoribosyldiphosphate amidotransferase (EC 2.4.2.14), encoded by WP_090347252.1 or WP_090347306.1.
- ATP + Glycine + 5-Phospho-beta-D-ribosylamine ⇌ ADP + N1-(5-Phospho-D-ribosyl)glycinamide + H+ + Phosphate in the cytosol. Phosphoribosylglycinamide synthase (EC 6.3.4.13), encoded by WP_090350026.1.
- ATP + Formate + N1-(5-Phospho-D-ribosyl)glycinamide → ADP + N2-Formyl-N1-(5-phospho-D-ribosyl)glycinamide + H+ + Phosphate in the cytosol. GAR transformylase-T (EC 2.1.2.-), encoded by WP_090349400.1.
- H2O + IMP + NAD+ → H+ + NADH + Xanthosine 5'-phosphate in the cytosol. IMP dehydrogenase (EC 1.1.1.205), encoded by WP_090347209.1 or WP_090349411.1 or WP_090349720.1.
- ATP + Ammonium + Xanthosine 5'-phosphate → AMP + GMP + 2 H+ + Diphosphate in the cytosol. GMP synthase (EC 6.3.5.2), encoded by WP_090347712.1.
- DATP + GMP ⇌ DADP + GDP in the cytosol. Guanylate kinase  GMPdATP (EC 2.7.4.8), no gene assigned.
- ATP + L-Glutamine + H2O + Xanthosine 5'-phosphate → AMP + L-Glutamate + GMP + 2 H+ + Diphosphate in the cytosol. GMP synthase (EC 6.3.5.2), encoded by WP_090347710.1 or WP_090347712.1 or WP_090349410.1.
- H+ + Orotidine 5'-phosphate → CO2 + UMP in the cytosol. Orotidine-5'-phosphate decarboxylase (EC 4.1.1.23), encoded by WP_090348684.1.
- 5-amino-1-(5-phospho-D-ribosyl)imidazole-4-carboxylate + L-Aspartate + ATP → (S)-2-[5-Amino-1-(5-phospho-D-ribosyl)imidazole-4-carboxamido]succinate + ADP + H+ + Phosphate in the cytosol. Phosphoribosylaminoimidazolesuccinocarboxamide synthase (EC 6.3.2.6), encoded by WP_090349255.1.

Subsystem: Purine and Pyrimidine Biosynthesis